Bacteriochlorophyll biosynthesis (light-independent) in Polynucleobacter hirudinilacicola

Class: Porphyrin-containing compound metabolism. Proteins placed by automatic annotation (unreviewed entries).

Member: ferredoxin:protochlorophyllide reductase (ATP-dependent) (EC 1.3.7.7). Genes: bchN (B6A14_06230, A0A210RWL8), bchL (B6A14_06245, A0A210RWM8), bchB (B6A14_06235, A0A210RWV7)
  chlorophyllide a + oxidized 2[4Fe-4S]-[ferredoxin] + 2 ADP + 2 phosphate = protochlorophyllide a + reduced 2[4Fe-4S]-[ferredoxin] + 2 ATP + 2 H2O [RHEA:28202]
Member: magnesium-protoporphyrin IX monomethyl ester (oxidative) cyclase (EC 1.14.13.81). Genes: acsF (B6A14_06280, A0A210RWM1)
  Mg-protoporphyrin IX 13-monomethyl ester + 3 NADPH + 3 O2 + 2 H(+) = 3,8-divinyl protochlorophyllide a + 3 NADP(+) + 5 H2O [RHEA:33235]
